Ubiquinone biosynthesis in Dehalobacter CF

Genome GCF_000305815.1 (Clostridia); 4 of 9 orthologous groups present.

- UbiD, 3-polyprenyl-4-hydroxybenzoate decarboxylase catalytic subunit (COG0043; EC 4.1.1.98): DCF50_RS05830 (WP_015045239.1, 455 aa), DCF50_RS15855 (WP_015042416.1, 241 aa), DCF50_RS15860 (WP_015045108.1, 202 aa)
  a 4-hydroxy-3-(all-trans-polyprenyl)benzoate + H(+) = a 2-(all-trans-polyprenyl)phenol + CO2
- UbiX, 3-polyprenyl-4-hydroxybenzoate decarboxylase partner subunit (COG0163; EC 2.5.1.129): DCF50_RS05815 (WP_025205903.1, 186 aa)
  dimethylallyl phosphate + FMNH2 = prenylated FMNH2 + phosphate
- AarF, Probable protein kinase of UbiI (COG0661): DCF50_RS05720 (WP_015045217.1, 532 aa)
- UbiG, 2-polyprenyl-6-hydroxyphenol methylase (COG2227; EC 2.1.1.222): DCF50_RS05390 (WP_015045151.1, 276 aa), DCF50_RS09480 (WP_015043984.1, 209 aa)
  a 3-(all-trans-polyprenyl)benzene-1,2-diol + S-adenosyl-L-methionine = a 2-methoxy-6-(all-trans-polyprenyl)phenol + S-adenosyl-L-homocysteine + H(+)
Not found in this genome: UbiC (COG3161), UbiA (COG0382), UbiH (COG0654), COQ7 (COG2941), COQ4 (COG5031)
